superpathway of L-isoleucine biosynthesis I

Organism: Oryza meridionalis
Source: OmeridionalisCyc enzyme list, placed on PMN pathways by enzyme name (computationally predicted pathway/genome database)

Reaction steps:
[L-aspartate biosynthesis]
1. oxaloacetate + L-glutamate <=> L-aspartate + 2-oxoglutarate (EC 2.6.1.1; ASPAMINOTRANS-RXN)
   enzyme: aspartate transaminase, encoded by OMERI06G18530, OMERI01G28800, OMERI01G35720, OMERI02G33950
[L-homoserine biosynthesis]
2. L-aspartate + ATP => L-aspartyl-4-phosphate + ADP (EC 2.7.2.4; ASPARTATEKIN-RXN)
   enzyme: aspartate kinase, encoded by OMERI01G05160, OMERI08G09660, OMERI03G37830, OMERI01G39580
3. L-aspartyl-4-phosphate + NADPH + H+ <=> L-aspartate 4-semialdehyde + phosphate + NADP+ (EC 1.2.1.11; ASPARTATE-SEMIALDEHYDE-DEHYDROGENASE-RXN)
   enzyme: aspartate-semialdehyde dehydrogenase, encoded by OMERI03G32030
4. L-aspartate 4-semialdehyde + NAD(P)H + H+ => L-homoserine + NAD(P)+ (EC 1.1.1.3; HOMOSERDEHYDROG-RXN)
   enzyme: homoserine dehydrogenase, encoded by OMERI01G05160, OMERI08G09660, OMERI05G08830
[L-threonine biosynthesis]
5. L-homoserine + ATP => H+ + O-phospho-L-homoserine + ADP (EC 2.7.1.39; HOMOSERKIN-RXN)
   enzyme: homoserine kinase, encoded by OMERI02G36170
6. O-phospho-L-homoserine + H2O => phosphate + L-threonine (EC 4.2.3.1; THRESYN-RXN)
   enzyme: threonine synthase, encoded by OMERI05G22100, OMERI01G25130, OMERI01G25160
[L-isoleucine biosynthesis I (from threonine)]
7. L-threonine => (Z)-2-aminobutenoate + H2O (RXN-15122)
   enzyme: threonine deaminase, encoded by OMERI03G28410
8. (Z)-2-aminobutenoate => 2-iminobutanoate (RXN-15121; spontaneous)
9. 2-iminobutanoate + H2O => 2-oxobutanoate + ammonium (EC 3.5.99.10; RXN-15123; spontaneous)
   follows step 7
10. H+ + pyruvate + 2-oxobutanoate => (S)-2-aceto-2-hydroxybutanoate + CO2 (EC 2.2.1.6; ACETOOHBUTSYN-RXN)
   no enzyme is linked to this step in the database
   follows step 7
11. H+ + (S)-2-aceto-2-hydroxybutanoate + NADPH => (R)-2,3-dihydroxy-3-methylpentanoate + NADP+ (EC 1.1.1.86; ACETOOHBUTREDUCTOISOM-RXN)
   no enzyme is linked to this step in the database
12. (R)-2,3-dihydroxy-3-methylpentanoate => (3S)-3-methyl-2-oxopentanoate + H2O (EC 4.2.1.9; DIHYDROXYMETVALDEHYDRAT-RXN)
   no enzyme is linked to this step in the database
13. L-glutamate + (3S)-3-methyl-2-oxopentanoate => L-isoleucine + 2-oxoglutarate (EC 2.6.1.42; BRANCHED-CHAINAMINOTRANSFERILEU-RXN)
   no enzyme is linked to this step in the database

Genes (15): OMERI06G18530, OMERI01G28800, OMERI01G35720, OMERI02G33950, OMERI01G05160, OMERI08G09660, OMERI03G37830, OMERI01G39580, OMERI03G32030, OMERI05G08830, OMERI02G36170, OMERI05G22100, OMERI01G25130, OMERI01G25160, OMERI03G28410

Identifier: PWY-3001
Pathway class: L-isoleucine Biosynthesis
Sub-pathways: L-isoleucine biosynthesis I (from threonine); L-threonine biosynthesis; L-homoserine biosynthesis; L-aspartate biosynthesis
Linked pathways: oxaloacetate -> TCA cycle I (prokaryotic)
Evidence in the reference record: computational

Summary (from the reference record of this pathway):
In AraCyc: This pathway has been computationally predicted to exist in Arabidopsis thaliana and has been filtered through a preliminary screen of human curation, during which it was assessed, based on various cues found in the literature (e.g.: chemical compounds found in Arabidopsis; mention of pathway/reactions), that the pathway might be relevant in Arabidopsis. Nevertheless, its existence in Arabidopsis requires to be experimentally ascertained. Further curation will ensue to confirm the first pass of validation.
